A KEGG organism pathway
Organism: Arthrobacter citreus (Prokaryotes > Bacteria > Actinomycetota > Arthrobacter)
Derived from the reference map by orthology, which does not show that the pathway is active here.

[Reactions]
- Succinate + Quinone => Fumarate + Hydroquinone. Quinone + Succinate <=> Hydroquinone + Fumarate (R02164, EC 1.3.5.1). Catalysed by succinate dehydrogenase flavoprotein subunit: sdhA (HPK19_23185); succinate dehydrogenase iron-sulfur subunit: sdhB (HPK19_23190).
- Ubiquinone + NADH + H+ => Ubiquinol + NAD+. Ubiquinone + NADH + H+ + 4 H+ <=> Ubiquinol + NAD+ + 4 H+ (R11945, EC 7.1.1.2). Catalysed by NADH-quinone oxidoreductase subunit A: HPK19_16910; NADH-quinone oxidoreductase subunit B: HPK19_16905; NADH-quinone oxidoreductase subunit C: HPK19_16900; NADH-quinone oxidoreductase subunit D: HPK19_16895; NADH-quinone oxidoreductase subunit H: nuoH (HPK19_16890); NADH-quinone oxidoreductase subunit I: nuoI (HPK19_16885); NADH-quinone oxidoreductase subunit J: HPK19_16880; NADH-quinone oxidoreductase subunit K: nuoK (HPK19_16875); NADH-quinone oxidoreductase subunit L: nuoL (HPK19_16870); NADH-quinone oxidoreductase subunit M: HPK19_16865; NADH-quinone oxidoreductase subunit N: nuoN (HPK19_16860).

[Other genes on the map]
- HPK19_15570: cytochrome ubiquinol oxidase subunit I [K00425; EC 7.1.1.7]
- HPK19_20160: cytochrome ubiquinol oxidase subunit I [K00425; EC 7.1.1.7]
- HPK19_20300: cytochrome ubiquinol oxidase subunit I [K00425; EC 7.1.1.7]
- HPK19_10405: cytochrome d ubiquinol oxidase subunit II [K00426; EC 7.1.1.7]
- cydB (HPK19_15565): cytochrome d ubiquinol oxidase subunit II [K00426; EC 7.1.1.7]
- cydB (HPK19_20155): cytochrome d ubiquinol oxidase subunit II [K00426; EC 7.1.1.7]
- HPK19_20305: cytochrome d ubiquinol oxidase subunit II [K00426; EC 7.1.1.7]
- HPK19_15775: RNA degradosome polyphosphate kinase [K00937; EC 2.7.4.1]
- atpB (HPK19_16965): F-type H+-transporting ATPase subunit a [K02108]
- atpF (HPK19_16955): F-type H+-transporting ATPase subunit b [K02109]
- atpE (HPK19_16960): F-type H+-transporting ATPase subunit c [K02110]
- HPK19_16945: F0F1 ATP synthase subunit alpha [K02111; EC 7.1.2.2, 7.2.2.1]
- HPK19_04815: hypothetical protein [K02112; EC 7.1.2.2, 7.2.2.1]
- atpD (HPK19_16935): F0F1 ATP synthase subunit beta [K02112; EC 7.1.2.2, 7.2.2.1]
- HPK19_10220: protoheme IX farnesyltransferase [K02257; EC 2.5.1.141]
- HPK19_10225: heme A synthase [K02259; EC 1.17.99.9]
- HPK19_05305: b(o\/a)3-type cytochrome-c oxidase subunit 1 [K02274; EC 7.1.1.9]
- ctaD (HPK19_10210): cytochrome c oxidase subunit I [K02274; EC 7.1.1.9]
- HPK19_05310: cytochrome B5 [K02275; EC 7.1.1.9]
- coxB (HPK19_10215): cytochrome c oxidase subunit II [K02275; EC 7.1.1.9]
- HPK19_10205: cytochrome (ubi)quinol oxidase subunit III [K02276; EC 7.1.1.9]
- ctaF (HPK19_10200): cytochrome c oxidase subunit IVB [K02277; EC 7.1.1.9]
- qoxA (HPK19_10860): cytochrome aa3 quinol oxidase subunit II [K02826; EC 7.1.1.5]
- qoxB (HPK19_10855): cytochrome aa3 quinol oxidase subunit I [K02827; EC 7.1.1.5]
- HPK19_10850: cytochrome o ubiquinol oxidase subunit III [K02828; EC 7.1.1.5]
- qoxD (HPK19_10845): cytochrome aa3 quinol oxidase subunit IV [K02829; EC 7.1.1.5]
- HPK19_15030: NAD(P)\/FAD-dependent oxidoreductase [K03885; EC 1.6.5.9]
- HPK19_15050: NAD(P)/FAD-dependent oxidoreductase [K03885; EC 1.6.5.9]
- HPK19_02955: ubiquinol-cytochrome c reductase iron-sulfur subunit [K03886; EC 7.1.1.8]
- HPK19_02960: cytochrome b6 [K03887; EC 7.1.1.8]
- HPK19_02965: cytochrome C oxidase Cbb3 [K03888; EC 7.1.1.8]
- ppaX (HPK19_15940): pyrophosphatase PpaX [K06019; EC 3.6.1.1]
- HPK19_06170: manganese-dependent inorganic pyrophosphatase [K15986; EC 3.6.1.1]

The pathway described above: Oxidative phosphorylation - Arthrobacter citreus
KEGG pathway acit00190
Class: Metabolism > Energy metabolism

[Modules complete in this genome]
- Cytochrome bc1 complex respiratory unit (M00151)
- Cytochrome c oxidase, prokaryotes (M00155)
- Cytochrome aa3-600 menaquinol oxidase (M00416)
- F-type ATPase, prokaryotes and chloroplasts (M00157)
